Organism: Nitrosomonas europaea ATCC 19718. Proteins placed by automatic annotation (unreviewed entries).

Sub-pathway: D-glyceraldehyde 3-phosphate and glycerone phosphate from D-glucose
Step 3 of 4: diphosphate--fructose-6-phosphate 1-phosphotransferase (EC 2.7.1.90). Genes: pfp (NE1934, Q82TF4)
  beta-D-fructose 6-phosphate + diphosphate = beta-D-fructose 1,6-bisphosphate + phosphate + H(+) [RHEA:13613]
Step 4 of 4: fructose-bisphosphate aldolase (EC 4.1.2.13). Genes: cbbA (NE0324, Q82XF0)
  beta-D-fructose 1,6-bisphosphate = D-glyceraldehyde 3-phosphate + dihydroxyacetone phosphate [RHEA:14729]

Sub-pathway: pyruvate from D-glyceraldehyde 3-phosphate
Step 5 of 5: pyruvate kinase (EC 2.7.1.40). Genes: pykA1 (NE0325, Q82XE9)
  pyruvate + ATP = phosphoenolpyruvate + ADP + H(+) [RHEA:18157]

Pathway: glycolysis (carbohydrate degradation) in Nitrosomonas europaea ATCC 19718.
